AMP biosynthesis via de novo pathway in Hyphomonas polymorpha PS728

Class: Purine metabolism. Proteins placed by automatic annotation (unreviewed entries).

Sub-pathway: AMP from IMP
Step 1 of 2: adenylosuccinate synthase (EC 6.3.4.4). Genes: purA (HPO_04260, A0A062VMY1)
  IMP + L-aspartate + GTP = N(6)-(1,2-dicarboxyethyl)-AMP + GDP + phosphate + 2 H(+) [RHEA:15753]
Step 2 of 2: adenylosuccinate lyase (EC 4.3.2.2). Genes: HPO_06353 (A0A062VLW4)
  (2S)-2-[5-amino-1-(5-phospho-beta-D-ribosyl)imidazole-4-carboxamido]succinate = 5-amino-1-(5-phospho-beta-D-ribosyl)imidazole-4-carboxamide + fumarate [RHEA:23920]
  N(6)-(1,2-dicarboxyethyl)-AMP = fumarate + AMP [RHEA:16853]
